UMP biosynthesis via salvage pathway in Bacteroides faecalis

Class: Pyrimidine metabolism. Proteins placed by automatic annotation (unreviewed entries).

Sub-pathway: UMP from uridine
Step 1 of 1: uridine/cytidine kinase (EC 2.7.1.48). Genes: udk (KGMB02408_18250, A0A401LTH3)
  cytidine + ATP = CMP + ADP + H(+) [RHEA:24674]
  uridine + ATP = UMP + ADP + H(+) [RHEA:16825]
